# Chromatin organisation > DNA methylation > RNA-independent DNA methylation

Organism: Petunia axillaris
Source: MapMan bin assignment (PLAZA 5.0)

Chromatin organisation > DNA methylation > RNA-independent DNA methylation > chromatin remodeling factor (DDM1) (1):
Peaxi162Scf00008g03717

Chromatin organisation > DNA methylation > RNA-independent DNA methylation > DNA methyltransferase (MET) (1):
Peaxi162Scf01053g00039

Chromatin organisation > DNA methylation > RNA-independent DNA methylation > regulatory cofactor (ORTH/VIM) (3):
Peaxi162Scf00128g01758, Peaxi162Scf00314g00643, Peaxi162Scf00428g00417

Chromatin organisation > DNA methylation > RNA-independent DNA methylation > DNA chromomethylase (CMT) (3):
Peaxi162Scf00045g00047, Peaxi162Scf00062g00201, Peaxi162Scf00441g00015

Chromatin organisation > DNA methylation > RNA-independent DNA methylation > ASI1-AIPP1-EDM2 chromatin silencing regulator complex (8):
Peaxi162Scf00076g01046 Peaxi162Scf00276g01014 Peaxi162Scf00970g00146 Peaxi162Scf00201g00019 Peaxi162Scf00038g01446 Peaxi162Scf00073g01932 Peaxi162Scf00670g00342 Peaxi162Scf01029g00016

Chromatin organisation > DNA methylation > RNA-independent DNA methylation > BRAT1-BRP1 anti-silencing regulator complex (2):
Peaxi162Scf00069g01842, Peaxi162Scf00281g00017

Identifier: 12.5.2
Parent bin: Chromatin organisation > DNA methylation
Child terms with annotated genes: Chromatin organisation > DNA methylation > RNA-independent DNA methylation > chromatin remodeling factor (DDM1) (1); Chromatin organisation > DNA methylation > RNA-independent DNA methylation > DNA methyltransferase (MET) (1); Chromatin organisation > DNA methylation > RNA-independent DNA methylation > regulatory cofactor (ORTH/VIM) (3); Chromatin organisation > DNA methylation > RNA-independent DNA methylation > DNA chromomethylase (CMT) (3); Chromatin organisation > DNA methylation > RNA-independent DNA methylation > ASI1-AIPP1-EDM2 chromatin silencing regulator complex (8); Chromatin organisation > DNA methylation > RNA-independent DNA methylation > BRAT1-BRP1 anti-silencing regulator complex (2)
